Organism: Actinokineospora alba. Proteins placed by automatic annotation (unreviewed entries).

Sub-pathway: L-valine from pyruvate
Step 1 of 4: acetolactate synthase (EC 2.2.1.6). Genes: SAMN05192558_102298 (A0A1H0HWT0), SAMN05192558_102297 (A0A1H0HWT1)
  2 pyruvate + H(+) = (2S)-2-acetolactate + CO2 [RHEA:25249]
Step 2 of 4: ketol-acid reductoisomerase (NADP(+)) (EC 1.1.1.86); ketol-acid reductoisomerase [NAD(P)(+)] (EC 1.1.1.383). Genes: ilvC (SAMN05192558_102299, A0A1H0HX10)
  (2R)-2,3-dihydroxy-3-methylbutanoate + NADP(+) = (2S)-2-acetolactate + NADPH + H(+) [RHEA:22068]
  (2R,3R)-2,3-dihydroxy-3-methylpentanoate + NADP(+) = (S)-2-ethyl-2-hydroxy-3-oxobutanoate + NADPH + H(+) [RHEA:13493]
Step 3 of 4: dihydroxy-acid dehydratase (EC 4.2.1.9). Genes: ilvD (SAMN05192558_102295, A0A1H0HXM3)
  (2R,3R)-2,3-dihydroxy-3-methylpentanoate = (S)-3-methyl-2-oxopentanoate + H2O [RHEA:27694]
  (2R)-2,3-dihydroxy-3-methylbutanoate = 3-methyl-2-oxobutanoate + H2O [RHEA:24809]
Step 4 of 4: branched-chain-amino-acid transaminase (EC 2.6.1.42). Genes: SAMN05192558_103178 (A0A1H0JQW2)
  L-leucine + 2-oxoglutarate = 4-methyl-2-oxopentanoate + L-glutamate [RHEA:18321]
  L-isoleucine + 2-oxoglutarate = (S)-3-methyl-2-oxopentanoate + L-glutamate [RHEA:24801]
  L-valine + 2-oxoglutarate = 3-methyl-2-oxobutanoate + L-glutamate [RHEA:24813]
Step 4 of 4: branched-chain-amino-acid transaminase (EC 2.6.1.42). Genes: ilvE (SAMN05192558_107127, A0A1H0QSH0)
  L-leucine + 2-oxoglutarate = 4-methyl-2-oxopentanoate + L-glutamate [RHEA:18321]
  L-valine + 2-oxoglutarate = 3-methyl-2-oxobutanoate + L-glutamate [RHEA:24813]
  L-isoleucine + 2-oxoglutarate = (S)-3-methyl-2-oxopentanoate + L-glutamate [RHEA:24801]

Pathway: L-valine biosynthesis (amino-acid biosynthesis) in Actinokineospora alba.
